MapMan bin: Amino acid metabolism > biosynthesis > pyruvate family > pyruvate-derived amino acids > leucine > isopropylmalate isomerase heterodimer > large subunit
Species: Triticum turgidum
Database: MapMan bin assignment (PLAZA 5.0)
Identifier: 4.1.3.2.5.2.1
Parent bin: Amino acid metabolism > biosynthesis > pyruvate family > pyruvate-derived amino acids > leucine > isopropylmalate isomerase heterodimer

Genes assigned to this bin (3):
- TRITD2Bv1G060150
- TRITD6Av1G020430
- TRITD6Bv1G030870
